MapMan bin: Protein degradation > 26S proteasome
Species: Galdieria sulphuraria
Database: MapMan bin assignment (Mercator4 X4, Ensembl Plants 39)
Identifier: 19.2
Parent bin: Protein degradation
Child terms with annotated genes: Protein degradation > 26S proteasome > 20S core protease (14); Protein degradation > 26S proteasome > regulatory particle (18)

Protein degradation > 26S proteasome > 20S core protease (14):
- Gasu_07240 (proteasome beta subunit)
- Gasu_11110 (20S core proteasome subunit beta 4)
- Gasu_15880 (20S proteasome subunit alpha 5)
- Gasu_16900 (20S proteasome subunit alpha 7)
- Gasu_19040 (20S proteasome subunit beta 5)
- Gasu_20880 (20S proteasome subunit alpha 4)
- Gasu_21750 (20S proteasome subunit alpha 6)
- Gasu_27820 (20S proteasome subunit alpha 3)
- Gasu_27920 (20S proteasome subunit alpha 2)
- Gasu_30300 (20S proteasome subunit beta 7)
- Gasu_37470 (20S proteasome subunit beta 2)
- Gasu_38030 (20S proteasome subunit beta 6)
- Gasu_54410 (20S proteasome subunit alpha 1)
- Gasu_60610 (20S proteasome subunit beta 1)

Protein degradation > 26S proteasome > regulatory particle (18):
Gasu_04270, Gasu_05640, Gasu_13820, Gasu_16150, Gasu_17930, Gasu_17990, Gasu_21910, Gasu_23300, Gasu_25290, Gasu_26390, Gasu_28000, Gasu_32320, Gasu_37490, Gasu_37940, Gasu_39320, Gasu_47410, Gasu_51250, Gasu_55750
